Putrescine biosynthesis II

Organism: Phaseolus vulgaris
Source: Plant Reactome R-PVU-1119304; GO: obsolete putrescine biosynthetic process from arginine (GO:0033388)

Inferred computationally, by protein orthology, from the curated rice pathway; names of forms and residue numbers follow that pathway's proteins.

Part of: Amine and polyamine biosynthesis

Steps in order:

Step 1: Arginine decarboxylase
Inputs: L-Arg
Outputs: CO2 + AGM
Takes place in: cytosol
Catalysed by: ADC2, arginine decarboxylase activity (EC 4.1.1.19)
Where:
  L-Arg = L-argininium(1+)
  AGM = agmatinium(2+)
Next: step 2

Step 2: Agmatine deiminase
Inputs: AGM + H2O
Outputs: NH3 + N-Carbamoylputrescine
Takes place in: cytosol
Catalysed by: EMB1873, agmatine deiminase activity (EC 3.5.3.12)
Next: step 3

Step 3: N-carbamoylputrescine amidase
Inputs: N-Carbamoylputrescine + H2O
Outputs: Putrescine + CO2 + NH3
Takes place in: cytosol
Catalysed by: NLP1, N-carbamoylputrescine amidase activity (EC 3.5.1.53)
Where:
  Putrescine = 1,4-butanediammonium
Leads on, in another pathway, to: Spermidine synthase (in Spermidine biosynthesis)

Members (3): ADC2, EMB1873, NLP1